L-proline degradation into L-glutamate in Mucilaginibacter ginsenosidivorax

Class: Amino-acid degradation. Proteins placed by automatic annotation (unreviewed entries).

Sub-pathway: L-glutamate from L-proline
Step 2 of 2: L-glutamate gamma-semialdehyde dehydrogenase (EC 1.2.1.88). Genes: pruA (FSB76_05935, A0A5B8VYI3)
  L-glutamate 5-semialdehyde + NAD(+) + H2O = L-glutamate + NADH + 2 H(+) [RHEA:30235]
